# Alanine, aspartate and glutamate metabolism - Rhipicephalus sanguineus (brown dog tick)
KEGG pathway rsan00250
Organism: Rhipicephalus sanguineus (brown dog tick) (Eukaryotes > Animals > other Arthropods > Chelicerates)
Derived from the reference map by orthology, which does not show that the pathway is active here.
Class: Metabolism > Amino acid metabolism

GABA (gamma-Aminobutyrate) shunt (module M00027, complete in this genome):
1) L-Glutamate => 4-Aminobutanoate. L-Glutamate <=> 4-Aminobutanoate + CO2 (R00261, EC 4.1.1.15). Catalysed by glutamate decarboxylase: Gad1 (119393176).
2) 4-Aminobutanoate <=> Succinate semialdehyde. 4-Aminobutanoate + 2-Oxoglutarate <=> Succinate semialdehyde + L-Glutamate (R01648, EC 2.6.1.19). Catalysed by 4-aminobutyrate aminotransferase / (S)-3-amino-2-methylpropionate transaminase: Gabat (119404873).
3) Succinate semialdehyde => Succinate. Succinate semialdehyde + NAD+ + H2O <=> Succinate + NADH + H+ (R00713, EC 1.2.1.24). Catalysed by succinate-semialdehyde dehydrogenase: Ssadh (119396048).

Further reactions:
L-Glutamate <=> Ammonia + 2-Oxoglutarate. L-Glutamate + NAD+ + H2O <=> 2-Oxoglutarate + Ammonia + NADH + H+ (R00243, EC 1.4.1.3). Catalysed by glutamate dehydrogenase (NAD(P)+): Gdh (119402256), 119406924.
L-Glutamine + 2-Oxoglutarate => L-Glutamate. 2 L-Glutamate + NAD+ <=> L-Glutamine + 2-Oxoglutarate + NADH + H+ (R00093, EC 1.4.1.14). Catalysed by glutamate synthase (NADH): 119395866.
L-Glutamate <=> Ammonia + 2-Oxoglutarate. L-Glutamate + NADP+ + H2O <=> 2-Oxoglutarate + Ammonia + NADPH + H+ (R00248, EC 1.4.1.3). Catalysed by glutamate dehydrogenase (NAD(P)+): Gdh, 119406924.
L-Glutamate => L-Glutamine. ATP + L-Glutamate + Ammonia <=> ADP + Orthophosphate + L-Glutamine (R00253, EC 6.3.1.2). Catalysed by glutamine synthetase: 119382586, 119382587, 119382588, Gs2 (119394425), 119402050.
L-Glutamine => Ammonia + L-Glutamate. L-Glutamine + H2O <=> L-Glutamate + Ammonia (R00256, EC 3.5.1.2, 6.3.5.5). Catalysed by glutaminase: GLS (119396677); carbamoyl-phosphate synthase / aspartate carbamoyltransferase / dihydroorotase: rudimentary (119372514).
L-Glutamine => Carbamoyl phosphate. 2 ATP + L-Glutamine + HCO3- + H2O <=> 2 ADP + Orthophosphate + L-Glutamate + Carbamoyl phosphate (R00575, EC 6.3.5.5). Catalysed by carbamoyl-phosphate synthase / aspartate carbamoyltransferase / dihydroorotase: rudimentary.
2-Oxoglutaramate => 2-Oxoglutarate. 2-Oxoglutaramate + H2O <=> 2-Oxoglutarate + Ammonia (R00269, EC 3.5.1.3). Catalysed by omega-amidase: 119372415, 119407001.
L-Glutamine => D-Glucosamine 6-phosphate. L-Glutamine + D-Fructose 6-phosphate <=> L-Glutamate + D-Glucosamine 6-phosphate (R00768, EC 2.6.1.16). Catalysed by glutamine---fructose-6-phosphate transaminase (isomerizing): 119396806.
L-Glutamine => 5-Phosphoribosylamine. 5-Phosphoribosylamine + Diphosphate + L-Glutamate <=> L-Glutamine + 5-Phospho-alpha-D-ribose 1-diphosphate + H2O (R01072, EC 2.4.2.14). Catalysed by amidophosphoribosyltransferase: 119382843.
(S)-1-Pyrroline-5-carboxylate <=> L-Glutamate. (S)-1-Pyrroline-5-carboxylate + NAD+ + 2 H2O <=> L-Glutamate + NADH + H+ (R00707, EC 1.2.1.88). Catalysed by 1-pyrroline-5-carboxylate dehydrogenase: P5CDh1 (119390807).
(S)-1-Pyrroline-5-carboxylate <=> L-Glutamate. (S)-1-Pyrroline-5-carboxylate + NADP+ + 2 H2O <=> L-Glutamate + NADPH + H+ (R00708, EC 1.2.1.88). Catalysed by 1-pyrroline-5-carboxylate dehydrogenase: P5CDh1.
L-Alanine <=> Pyruvate. L-Alanine + 2-Oxoglutarate <=> Pyruvate + L-Glutamate (R00258, EC 2.6.1.2). Catalysed by alanine transaminase: 119374296, 119374817, 119386792, 119386810, 119390251.
L-Alanine => Pyruvate. L-Alanine + Glyoxylate <=> Pyruvate + Glycine (R00369, EC 2.6.1.44). Catalysed by alanine-glyoxylate transaminase / (R)-3-amino-2-methylpropionate-pyruvate transaminase: 119404549.
2-Oxosuccinamate => Oxaloacetate. 2-Oxosuccinamate + H2O <=> Oxaloacetate + Ammonia (R00348, EC 3.5.1.3). Catalysed by omega-amidase: 119372415, 119407001.
L-Aspartate <=> Oxaloacetate. L-Aspartate + 2-Oxoglutarate <=> Oxaloacetate + L-Glutamate (R00355, EC 2.6.1.1). Catalysed by aspartate aminotransferase, mitochondrial: Got2 (119396678).
D-Aspartate => Oxaloacetate. D-Aspartate + H2O + Oxygen <=> Oxaloacetate + Ammonia + Hydrogen peroxide (R00359, EC 1.4.3.1). Catalysed by D-aspartate oxidase: 119406648.
L-Asparagine => L-Aspartate. L-Asparagine + H2O <=> L-Aspartate + Ammonia (R00485, EC 3.5.1.1). Catalysed by L-asparaginase / beta-aspartyl-peptidase: 119374618.
L-Aspartate => N6-(1,2-Dicarboxyethyl)-AMP. GTP + IMP + L-Aspartate <=> GDP + Orthophosphate + N6-(1,2-Dicarboxyethyl)-AMP (R01135, EC 6.3.4.4). Catalysed by adenylosuccinate synthase: Adss (119401911).
N6-(1,2-Dicarboxyethyl)-AMP => Fumarate. N6-(1,2-Dicarboxyethyl)-AMP <=> Fumarate + AMP (R01083, EC 4.3.2.2). Catalysed by adenylosuccinate lyase: Adsl (119399524).
L-Aspartate => N-Carbamoyl-L-aspartate. Carbamoyl phosphate + L-Aspartate <=> Orthophosphate + N-Carbamoyl-L-aspartate (R01397, EC 2.1.3.2). Catalysed by carbamoyl-phosphate synthase / aspartate carbamoyltransferase / dihydroorotase: rudimentary.
L-Aspartate => N-(L-Arginino)succinate. ATP + L-Citrulline + L-Aspartate <=> AMP + Diphosphate + N-(L-Arginino)succinate (R01954, EC 6.3.4.5). Catalysed by argininosuccinate synthase: Ass (119400537).
N-(L-Arginino)succinate => Fumarate. N-(L-Arginino)succinate <=> Fumarate + L-Arginine (R01086, EC 4.3.2.1). Catalysed by argininosuccinate lyase: Argl (119390247).
N-Acetylaspartylglutamate => N-Acetyl-L-aspartate. N-Acetylaspartylglutamate + H2O <=> N-Acetyl-L-aspartate + L-Glutamate (R10687, EC 3.4.17.21). Catalysed by glutamate carboxypeptidase II (folate hydrolase 1): 119374961.
N-Acetylaspartylglutamylglutamate => N-Acetylaspartylglutamate. N-Acetylaspartylglutamylglutamate + H2O <=> N-Acetylaspartylglutamate + L-Glutamate (R10688, EC 3.4.17.21). Catalysed by glutamate carboxypeptidase II (folate hydrolase 1): 119374961.

Modules complete in this genome:
GABA (gamma-Aminobutyrate) shunt (M00027)
